# Protein biosynthesis > translation initiation > mRNA loading > eIF-iso4F unwinding complex

Organism: Sorghum bicolor
Source: MapMan bin assignment (PLAZA 5.0)

Protein biosynthesis > translation initiation > mRNA loading > eIF-iso4F unwinding complex > component eIF-iso4E (1):
- LOC8076610 (eukaryotic translation initiation factor)

Protein biosynthesis > translation initiation > mRNA loading > eIF-iso4F unwinding complex > component eIF-iso4G (1):
LOC8060210

Identifier: 17.4.2.4
Parent bin: Protein biosynthesis > translation initiation > mRNA loading
Child terms with annotated genes: Protein biosynthesis > translation initiation > mRNA loading > eIF-iso4F unwinding complex > component eIF-iso4E (1); Protein biosynthesis > translation initiation > mRNA loading > eIF-iso4F unwinding complex > component eIF-iso4G (1)
